A KEGG organism pathway
Organism: Microcystis ichthyoblabe (Prokaryotes > Bacteria > Cyanobacteriota > Microcystis)
Projected from a reference pathway through KEGG orthologs, so not all of it need apply to this organism.
Only part of this genome's gene assignments is listed here.

## Reactions
- GTP => 2,5-Diamino-6-(5-phospho-D-ribosylamino)pyrimidin-4(3H)-one. GTP + 4 H2O <=> Formate + 2,5-Diamino-6-(5-phospho-D-ribosylamino)pyrimidin-4(3H)-one + 2 Orthophosphate (R00425, EC 3.5.4.25). Catalysed by 3,4-dihydroxy 2-butanone 4-phosphate synthase / GTP cyclohydrolase II: ribBA (ACQY1Y_02325).
- 2,5-Diamino-6-(5-phospho-D-ribosylamino)pyrimidin-4(3H)-one => 5-Amino-6-(5'-phosphoribosylamino)uracil. 2,5-Diamino-6-(5-phospho-D-ribosylamino)pyrimidin-4(3H)-one + H2O <=> 5-Amino-6-(5'-phosphoribosylamino)uracil + Ammonia (R03459, EC 3.5.4.26). Catalysed by diaminohydroxyphosphoribosylaminopyrimidine deaminase / 5-amino-6-(5-phosphoribosylamino)uracil reductase: ribD (ACQY1Y_05195).
- 5-Amino-6-(5'-phosphoribosylamino)uracil => 5-Amino-6-(5'-phospho-D-ribitylamino)uracil. 5-Amino-6-(5'-phospho-D-ribitylamino)uracil + NADP+ <=> 5-Amino-6-(5'-phosphoribosylamino)uracil + NADPH + H+ (R03458, EC 1.1.1.193). Catalysed by diaminohydroxyphosphoribosylaminopyrimidine deaminase / 5-amino-6-(5-phosphoribosylamino)uracil reductase: ribD.
- D-Ribulose 5-phosphate => L-3,4-Dihydroxybutan-2-one 4-phosphate. D-Ribulose 5-phosphate <=> L-3,4-Dihydroxybutan-2-one 4-phosphate + Formate (R07281, EC 4.1.99.12). Catalysed by 3,4-dihydroxy 2-butanone 4-phosphate synthase / GTP cyclohydrolase II: ribBA.
- 5-Amino-6-(1-D-ribitylamino)uracil + L-3,4-Dihydroxybutan-2-one 4-phosphate => 6,7-Dimethyl-8-(D-ribityl)lumazine. 5-Amino-6-(1-D-ribitylamino)uracil + L-3,4-Dihydroxybutan-2-one 4-phosphate <=> 6,7-Dimethyl-8-(D-ribityl)lumazine + 2 H2O + Orthophosphate (R04457, EC 2.5.1.78). Catalysed by 6,7-dimethyl-8-ribityllumazine synthase: ribH (ACQY1Y_13370).

The pathway described above: Riboflavin metabolism - Microcystis ichthyoblabe
KEGG pathway micd00740
Class: Metabolism > Metabolism of cofactors and vitamins
